# Lipid metabolism > lipid degradation > phospholipase activities > phospholipase D activities

Organism: Eucalyptus grandis
Source: MapMan bin assignment (PLAZA 5.0)

Lipid metabolism > lipid degradation > phospholipase activities > phospholipase D activities > phospholipase D (PLD-alpha) (3):
LOC104450554, LOC104437037, LOC104438541

Lipid metabolism > lipid degradation > phospholipase activities > phospholipase D activities > phospholipase D (PLD-beta/gamma) (2):
LOC104446257, LOC104441809

Lipid metabolism > lipid degradation > phospholipase activities > phospholipase D activities > phospholipase D (PLD-delta) (5):
LOC104419611, Eucgr.G00554, LOC104450435, LOC104419612, LOC104454921

Lipid metabolism > lipid degradation > phospholipase activities > phospholipase D activities > phospholipase D (PLD-epsilon) (1):
- LOC104423030 (phospholipase D alpha 4)

Lipid metabolism > lipid degradation > phospholipase activities > phospholipase D activities > phospholipase D (PLD-zeta) (2):
Eucgr.H03262, LOC104415179

Identifier: 5.7.2.4
Parent bin: Lipid metabolism > lipid degradation > phospholipase activities
Child terms with annotated genes: Lipid metabolism > lipid degradation > phospholipase activities > phospholipase D activities > phospholipase D (PLD-alpha) (3); Lipid metabolism > lipid degradation > phospholipase activities > phospholipase D activities > phospholipase D (PLD-beta/gamma) (2); Lipid metabolism > lipid degradation > phospholipase activities > phospholipase D activities > phospholipase D (PLD-delta) (5); Lipid metabolism > lipid degradation > phospholipase activities > phospholipase D activities > phospholipase D (PLD-epsilon) (1); Lipid metabolism > lipid degradation > phospholipase activities > phospholipase D activities > phospholipase D (PLD-zeta) (2)
